A KEGG organism pathway
Organism: Burkholderia semiarida (Prokaryotes > Bacteria > Betaproteobacteria > Burkholderia)
Projected from a reference pathway through KEGG orthologs, so not all of it need apply to this organism.
Only part of this genome's gene assignments is listed here.

Reaction sequence 1
(1) Anthranilate => Catechol. Anthranilate + Oxygen + NADH + H+ <=> Catechol + Ammonia + CO2 + NAD+ (R00823, EC 1.14.12.1). Catalysed by anthranilate 1,2-dioxygenase large subunit: andAc (R0290_23710); anthranilate 1,2-dioxygenase small subunit: andAd (R0290_23715); anthranilate 1,2-dioxygenase ferredoxin component: andAb (R0290_23720); anthranilate 1,2-dioxygenase ferredoxin reductase component: andAa (R0290_23725). Alternatively: Anthranilate + Oxygen + NADPH + H+ <=> Catechol + Ammonia + CO2 + NADP+ (R00825, EC 1.14.12.1). Catalysed by anthranilate 1,2-dioxygenase large subunit: andAc; anthranilate 1,2-dioxygenase small subunit: andAd; anthranilate 1,2-dioxygenase ferredoxin component: andAb; anthranilate 1,2-dioxygenase ferredoxin reductase component: andAa.

Further reactions
  Benzoyl phosphate => Benzoate. Benzoyl phosphate + H2O <=> Benzoate + Orthophosphate (R01421, EC 3.6.1.7). Catalysed by acylphosphatase: R0290_20140.
  4-Hydroxybenzaldehyde => 4-Hydroxybenzoate. 4-Hydroxybenzaldehyde + NAD+ + H2O <=> 4-Hydroxybenzoate + NADH + H+ (R01293, EC 1.2.1.28). Catalysed by benzaldehyde dehydrogenase (NAD): R0290_32775.
  4-Hydroxyphenylglyoxylate => 4-Hydroxybenzaldehyde. 4-Hydroxyphenylglyoxylate <=> 4-Hydroxybenzaldehyde + CO2 (R02672, EC 4.1.1.7). Catalysed by benzoylformate decarboxylase: mdlC (R0290_13255).
  alpha-Oxo-benzeneacetic acid => Benzaldehyde. alpha-Oxo-benzeneacetic acid <=> Benzaldehyde + CO2 (R01764, EC 4.1.1.7). Catalysed by benzoylformate decarboxylase: mdlC.
  Benzaldehyde => Benzoate. Benzaldehyde + NAD+ + H2O <=> Benzoate + NADH + H+ (R01419, EC 1.2.1.28). Catalysed by benzaldehyde dehydrogenase (NAD): R0290_32775.
  Benzamide => Benzoate. Benzamide + H2O <=> Benzoate + Ammonia (R05590, EC 3.5.1.4). Catalysed by amidase: R0290_22860, R0290_28220, R0290_32090.

This pathway is Aminobenzoate degradation - Burkholderia semiarida.
KEGG pathway bser00627
Class: Metabolism > Xenobiotics biodegradation and metabolism

Modules complete in this genome
  Anthranilate degradation, anthranilate => catechol (M00637)
